Organism: Chaetorhynchus papuensis. Proteins placed by automatic annotation (unreviewed entries).

Member. Genes: Inpp4b (CHAPAP_R08033, A0A7K8ILD3)
  1D-myo-inositol 3,4-bisphosphate + H2O = 1D-myo-inositol 3-phosphate + phosphate [RHEA:43388]
Member. Genes: Inpp4a (CHAPAP_R08912, A0A7K8J704)
  1D-myo-inositol 3,4-bisphosphate + H2O = 1D-myo-inositol 3-phosphate + phosphate [RHEA:43388]
  1D-myo-inositol 1,3,4-trisphosphate + H2O = 1D-myo-inositol 1,3-bisphosphate + phosphate [RHEA:43392]

Pathway: phosphatidylinositol signaling pathway (signal transduction) in Chaetorhynchus papuensis.
